Organism: Streptomyces tubercidicus. Proteins placed by automatic annotation (unreviewed entries).

Sub-pathway: (S)-tetrahydrodipicolinate from L-aspartate
Step 1 of 4: aspartate kinase (EC 2.7.2.4). Genes: Stube_29870 (A0A640USB1)
  L-aspartate + ATP = 4-phospho-L-aspartate + ADP [RHEA:23776]
Step 2 of 4: aspartate-semialdehyde dehydrogenase (EC 1.2.1.11). Genes: asd_1 (Stube_29860, A0A640UQK4), asd_2 (Stube_45020, A0A640UVI5)
  L-aspartate 4-semialdehyde + phosphate + NADP(+) = 4-phospho-L-aspartate + NADPH + H(+) [RHEA:24284]
Step 3 of 4: 4-hydroxy-tetrahydrodipicolinate synthase (EC 4.3.3.7). Genes: dapA (Stube_10010, A0A640UJU2), dapA2 (Stube_15600, A0A640UM67), dapA1 (Stube_53170, A0A640UZ45)
  L-aspartate 4-semialdehyde + pyruvate = (2S,4S)-4-hydroxy-2,3,4,5-tetrahydrodipicolinate + H2O + H(+) [RHEA:34171]
Step 4 of 4: 4-hydroxy-tetrahydrodipicolinate reductase (EC 1.17.1.8). Genes: dapB (Stube_15650, A0A640UNJ0)
  (S)-2,3,4,5-tetrahydrodipicolinate + NAD(+) + H2O = (2S,4S)-4-hydroxy-2,3,4,5-tetrahydrodipicolinate + NADH + H(+) [RHEA:35323]
  (S)-2,3,4,5-tetrahydrodipicolinate + NADP(+) + H2O = (2S,4S)-4-hydroxy-2,3,4,5-tetrahydrodipicolinate + NADPH + H(+) [RHEA:35331]

Sub-pathway: LL-2,6-diaminopimelate from (S)-tetrahydrodipicolinate (succinylase route)
Step 1 of 3: 2,3,4,5-tetrahydropyridine-2,6-dicarboxylate N-succinyltransferase (EC 2.3.1.117). Genes: dapD (Stube_53150, A0A640UZC7)
  (S)-2,3,4,5-tetrahydrodipicolinate + succinyl-CoA + H2O = (S)-2-succinylamino-6-oxoheptanedioate + CoA [RHEA:17325]

Sub-pathway: DL-2,6-diaminopimelate from LL-2,6-diaminopimelate
Step 1 of 1: diaminopimelate epimerase (EC 5.1.1.7). Genes: dapF (Stube_15160, A0A640ULC6)
  (2S,6S)-2,6-diaminopimelate = meso-2,6-diaminopimelate [RHEA:15393]

Sub-pathway: L-lysine from DL-2,6-diaminopimelate
Step 1 of 1: diaminopimelate decarboxylase (EC 4.1.1.20). Genes: lysA_1 (Stube_19430, A0A640UP56), lysA_2 (Stube_31940, A0A640UUX5)
  meso-2,6-diaminopimelate + H(+) = L-lysine + CO2 [RHEA:15101]

Pathway: L-lysine biosynthesis via DAP pathway (amino-acid biosynthesis) in Streptomyces tubercidicus.
